DUMP biosynthesis in Bradyrhizobium betae

Class: Pyrimidine metabolism. Proteins placed by automatic annotation (unreviewed entries).

Sub-pathway: dUMP from dCTP (dUTP route)
Step 2 of 2: dUTP diphosphatase (EC 3.6.1.23). Genes: dut (B5V03_12025, A0A4Q1VBP9)
  dUTP + H2O = dUMP + diphosphate + H(+) [RHEA:10248]
